5-methoxycarbonylmethyl-2-thiouridine-tRNA biosynthesis in Linnemannia elongata AG-77

Class: tRNA modification. Proteins placed by automatic annotation (unreviewed entries).

Member: tRNA carboxymethyluridine synthase (EC 2.3.1.311). Genes: K457DRAFT_107682 (A0A197K5F6)
  uridine(34) in tRNA + acetyl-CoA + S-adenosyl-L-methionine + H2O = 5-(carboxymethyl)uridine(34) in tRNA + 5'-deoxyadenosine + L-methionine + CoA + 2 H(+) [RHEA:61020]
Other members. Genes: UBA4 (K457DRAFT_1777770, A0A197JNS3), K457DRAFT_112510 (A0A197JUE5), K457DRAFT_136174 (A0A197K0X5), K457DRAFT_123327 (A0A197K3R8), K457DRAFT_307885 (A0A197K5H0), NCS2 (K457DRAFT_861726, A0A197K7K0), NCS6 (K457DRAFT_88081, A0A197KA86), URM1 (K457DRAFT_14266, A0A197KB71), K457DRAFT_143860 (A0A197KIX2)
